One subsystem of EMBL GEMs Bacillus cihuensis FJAT 14515, a genome-scale metabolic model of Bacillus cihuensis FJAT 14515: 10 reactions and 1 gene.
The model file names no subsystems; reactions are grouped by the subsystem or pathway that their identifiers have in BiGG, VMH, KEGG or MetaCyc, so a group may be only a fragment of its pathway.

reaction | equation | compartment | EC | gene rule | PMID
3-methylbutanoic acid transport via diffusion (extracellular to periplasm) | 3-Methylbutanoic acid [extracellular space] <-> 3-Methylbutanoic acid [periplasm] | several | - | WP_028389912.1 | -
4-hydroxybenzaldehyde transport via diffusion (extracellular to periplasm) | 4-Hydroxybenzaldehyde [extracellular space] <-> 4-Hydroxybenzaldehyde [periplasm] | several | - | WP_028389912.1 | -
4-Hydroxybenzoate transport (extracellular) | 4-Hydroxybenzoate [extracellular space] <-> 4-Hydroxybenzoate [periplasm] | several | - | WP_028389912.1 | -
Butanol transport via diffusion (extracellular to periplasm) | Butanol [extracellular space] <-> Butanol [periplasm] | several | - | WP_028389912.1 | -
Benzaldehyde transport via diffusion (Extra-organism to periplasm) | Benzaldehyde [periplasm] <-> Benzaldehyde [extracellular space] | several | - | WP_028389912.1 | -
Benzoate transport via diffusion (extracellular to periplasm) | Benzoate [extracellular space] <-> Benzoate [periplasm] | several | - | WP_028389912.1 | -
Guanine transport via diffusion (extracellular to periplasm) | Guanine [extracellular space] <-> Guanine [periplasm] | several | - | WP_028389912.1 | -
4-hydroxyphenylacetate transport via diffusion (extracellular to periplasm) | 4-Hydroxyphenylacetate [extracellular space] <-> 4-Hydroxyphenylacetate [periplasm] | several | - | - | -
Protoheme transport irreversible out via diffusion (periplasm to extracellular) | Protoheme [periplasm] -> Protoheme [extracellular space] | several | - | - | -
Toluene  outer membrane porin transport | Toluene [extracellular space] <-> Toluene [periplasm] | several | - | WP_028389912.1 | -

Subsystem: Transport, Outer Membrane